Organism: Seriola dumerili. Proteins placed by automatic annotation (unreviewed entries).

Sub-pathway: dimethylallyl diphosphate from isopentenyl diphosphate
Step 1 of 1: isopentenyl-diphosphate Delta-isomerase (EC 5.3.3.2). Genes: ENSSDUG00000004801.1 (A0A3B4TKH7)
  isopentenyl diphosphate = dimethylallyl diphosphate [RHEA:23284]

Pathway: dimethylallyl diphosphate biosynthesis (isoprenoid biosynthesis) in Seriola dumerili.
